# Vancomycin resistance - Paraburkholderia xenovorans LB400
KEGG pathway bxb01502
Organism: Paraburkholderia xenovorans LB400 (Prokaryotes > Bacteria > Betaproteobacteria > Paraburkholderia)
The steps and any description are KEGG's general ones. This genome's genes are matched to them by orthology.
Class: Human Diseases > Drug resistance: antimicrobial

Vancomycin (VCM) is a glycopeptide antibiotic agent that inhibits the synthesis of peptidolgycan in the production of bacterial cell walls. It is active in most Gram-positive bacteria and acts by binding to the D-Ala-D-Ala C-terminus of pentapeptide, thus blocking the addition of subunits to the peptidoglycan backbone. The resistance to VCM was first described among enterococci in the late 1980s in Europe. Subsequently, vancomycin-resistant enteococci (VRE) have been observed in many countries. The genes encoding resistance are carried on plasmids that can tranfer themselves from cell to cell and on tranponsons that can jump from plamids to the chromosome. Up to now, at least six resistance operon types are characterized, namely VanA, VanB, VanC, VanD, VanE and VanG. The VanA and VanB operons are detected on plasmids or in the chromosome, whereas the rest are found in the chromosome. In addition, Streptomyces, which is non-pathogenic, non-glycopeptide-producing actinomycete, also shows high-level resistance to VCM. In Streptomyces, novel genes (vanK and vanJ) are characterized with no counterparts found in the resistance clusters of pathogenic bacteria. The expression of vancomycin resistance pathway is induced by the VanS-VanR two component system, and D-Ala-D-Lac or D-Ala-D-Ser dipsipeptides are formed in place of D-Ala-D-Ala dipeptide. Thus, VCM cannot bind to pentadepsipeptide[D-Lac] or pentadepsipeptide[D-Ser]. The D-Ala-D-Lac variation shows high levels of resistance to VCM, especially in VanA type, wheras the D-Ala-D-Ser variation shows low levels of resistance. The modified pepidoglycan can interact with cross-linking enzymes (PBPs), thus cell wall is successfully formed.

[Genes]
ddpX (DR64_7091): D-alanyl-D-alanine dipeptidase [K08641; EC 3.4.13.22]
ddpX (DR64_8229): D-alanyl-D-alanine dipeptidase [K08641; EC 3.4.13.22]
DR64_2664: D-alanine--D-alanine ligase family protein [K01921; EC 6.3.2.4]
alr (DR64_3825): alanine racemase [K01775; EC 5.1.1.1]
alr (DR64_5713): alanine racemase [K01775; EC 5.1.1.1]
murF (DR64_2658): UDP-N-acetylmuramoyl-tripeptide--D-alanyl-D-alanine ligase family protein [K01929; EC 6.3.2.10]
mraY (DR64_2659): phospho-N-acetylmuramoyl-pentapeptide-transferase [K01000; EC 2.7.8.13]
murG (DR64_2662): undecaprenyldiphospho-muramoylpentapeptide beta-N-acetylglucosaminyltransferase [K02563; EC 2.4.1.227]
